One subsystem of AGORA2 Bacillus amyloliquefaciens subsp amyloliquefaciens DC 12, a genome-scale metabolic model of Bacillus amyloliquefaciens subsp amyloliquefaciens DC 12, version 2.01: 163 reactions and 50 genes (part 1 of 2).

1. 3-oxoacyl-[acyl-carrier-protein] synthase (n-C12:1), EC 2.3.1.41
   cis-dec-3-enoyl-[acyl-carrier protein] (n-C10:1) + H+ + Malonyl-[acyl-carrier protein] => 3-oxo-cis-dodec-5-enoyl-[acyl-carrier protein] + acyl carrier protein + CO2  (cytosol)

2. 3-oxoacyl-[acyl-carrier-protein] synthase (n-C16:1), EC 2.3.1.41
   H+ + Malonyl-[acyl-carrier protein] + cis-tetradec-7-enoyl-[acyl-carrier protein] (n-C14:1) => 3-oxo-cis-palm-9-eoyl-[acyl-carrier protein] + acyl carrier protein + CO2  (cytosol)

3. 3-oxoacyl-[acyl-carrier-protein] synthase (n-C18:1), EC 2.3.1.41
   H+ + cis-hexadec-9-enoyl-[acyl-carrier protein] (n-C16:1) + Malonyl-[acyl-carrier protein] => 3-oxo-cis-vacc-11-enoyl-[acyl-carrier protein] + acyl carrier protein + CO2  (cytosol)

4. 2-methylpropionyl-ACPmalonyl-[acyl-carrier-protein] C-acyltransferase (decarboxylating), EC 2.3.1.41
   2-methylpropionyl-ACP,isobutyryl-ACP + H+ + Malonyl-[acyl-carrier protein] => 4-methyl-3-oxo-pentanoyl-ACP + acyl carrier protein + CO2  (cytosol)
   Genes: (g.207940.CDS.88 or g.207940.CDS.211) and (g.207940.CDS.3654 or g.207940.CDS.1739 or g.207940.CDS.1682 or g.207940.CDS.1701 or g.207940.CDS.150 or g.207940.CDS.3854)
   MetaNetX MNXR47568

5. 4-methyl-3-oxo-pentanoyl-ACPNADP+ oxidoreductase, EC 1.1.1.100
   4-methyl-3-oxo-pentanoyl-ACP + H+ + NADPH <=> 4-methyl-3-hydroxy-pentanoyl-ACP + NADP+  (cytosol)
   Genes: g.207940.CDS.4147 or g.207940.CDS.413 or g.207940.CDS.3571 or g.207940.CDS.914 or g.207940.CDS.1518 or g.207940.CDS.1060 or g.207940.CDS.1568 or g.207940.CDS.2424 or g.207940.CDS.2242 or g.207940.CDS.2384 or g.207940.CDS.2403 or g.207940.CDS.3264
   MetaNetX MNXR27684

6. 4-methyl-3-hydroxy-pentanoyl-ACP hydro-lyase, EC 4.2.1.59
   4-methyl-3-hydroxy-pentanoyl-ACP => 4-methyl-trans-pent-2-enoyl-ACP + H2O  (cytosol)
   Genes: g.207940.CDS.2231 or g.207940.CDS.3233
   MetaNetX MNXR27685

7. 4mtpent2eACP[c][e]:nad[c]P+ oxidoreductase (A-specific), EC 1.3.1.10
   4-methyl-trans-pent-2-enoyl-ACP + H+ + NADPH => 4-methyl-pentanoyl-ACP + NADP+  (cytosol)
   Genes: g.207940.CDS.2935
   MetaNetX MNXR27686

8. 4-methyl-pentanoyl-ACPmalonyl-[acyl-carrier-protein] C-acyltransferase (decarboxylating), EC 2.3.1.41
   4-methyl-pentanoyl-ACP + H+ + Malonyl-[acyl-carrier protein] => 6-methyl-3-oxo-heptanoyl-ACP + acyl carrier protein + CO2  (cytosol)
   Genes: (g.207940.CDS.211 or g.207940.CDS.88) and (g.207940.CDS.3854 or g.207940.CDS.150 or g.207940.CDS.3654 or g.207940.CDS.1739 or g.207940.CDS.1682 or g.207940.CDS.1701)
   MetaNetX MNXR47569

9. 6-methyl-3-oxo-heptanoyl-ACPNADP+ oxidoreductase, EC 1.1.1.100
   6-methyl-3-oxo-heptanoyl-ACP + H+ + NADPH <=> 6-methyl-3-hydroxy-heptanoyl-ACP + NADP+  (cytosol)
   Genes: g.207940.CDS.2424 or g.207940.CDS.2242 or g.207940.CDS.2384 or g.207940.CDS.1060 or g.207940.CDS.1568 or g.207940.CDS.3264 or g.207940.CDS.2403 or g.207940.CDS.3571 or g.207940.CDS.413 or g.207940.CDS.4147 or g.207940.CDS.1518 or g.207940.CDS.914
   MetaNetX MNXR27688

10. 6-methyl-3-hydroxy-heptanoyl-ACP hydro-lyase, EC 4.2.1.59
   6-methyl-3-hydroxy-heptanoyl-ACP => 6-methyl-trans-hept-2-enoyl-ACP + H2O  (cytosol)
   Genes: g.207940.CDS.2231 or g.207940.CDS.3233
   MetaNetX MNXR27689

11. 6mthept2eACP[c][e]:nad[c]P+ oxidoreductase (A-specific), EC 1.3.1.10
   6-methyl-trans-hept-2-enoyl-ACP + H+ + NADPH => 6-methyl-heptanoyl-ACP + NADP+  (cytosol)
   Genes: g.207940.CDS.2935
   MetaNetX MNXR27690

12. 6-methyl-heptanoyl-ACPmalonyl-[acyl-carrier-protein] C-acyltransferase (decarboxylating), EC 2.3.1.41
   6-methyl-heptanoyl-ACP + H+ + Malonyl-[acyl-carrier protein] => 8-methyl-3-oxo-nonanoyl-ACP + acyl carrier protein + CO2  (cytosol)
   Genes: (g.207940.CDS.1701 or g.207940.CDS.1739 or g.207940.CDS.3654 or g.207940.CDS.1682 or g.207940.CDS.3854 or g.207940.CDS.150) and (g.207940.CDS.88 or g.207940.CDS.211)
   MetaNetX MNXR47570

13. 8-methyl-3-oxo-nonanoyl-ACPNADP+ oxidoreductase, EC 1.1.1.100
   8-methyl-3-oxo-nonanoyl-ACP + H+ + NADPH <=> 8-methyl-3-hydroxy-nonanoyl-ACP + NADP+  (cytosol)
   Genes: g.207940.CDS.4147 or g.207940.CDS.413 or g.207940.CDS.3571 or g.207940.CDS.914 or g.207940.CDS.1518 or g.207940.CDS.1568 or g.207940.CDS.1060 or g.207940.CDS.2424 or g.207940.CDS.2242 or g.207940.CDS.2384 or g.207940.CDS.2403 or g.207940.CDS.3264
   MetaNetX MNXR27692

14. 8-methyl-3-hydroxy-nonanoyl-ACP hydro-lyase, EC 4.2.1.59
   8-methyl-3-hydroxy-nonanoyl-ACP => 8-methyl-trans-non-2-enoyl-ACP + H2O  (cytosol)
   Genes: g.207940.CDS.3233 or g.207940.CDS.2231
   MetaNetX MNXR27693

15. 8mtnon2eACP[c][e]:nad[c]P+ oxidoreductase (A-specific), EC 1.3.1.10
   8-methyl-trans-non-2-enoyl-ACP + H+ + NADPH => 8-methyl-nonanoyl-ACP + NADP+  (cytosol)
   Genes: g.207940.CDS.2935
   MetaNetX MNXR27694

16. 8-methyl-nonanoyl-ACPmalonyl-[acyl-carrier-protein] C-acyltransferase (decarboxylating), EC 2.3.1.41
   8-methyl-nonanoyl-ACP + H+ + Malonyl-[acyl-carrier protein] => 10-methyl-3-oxo-undecanoyl-ACP + acyl carrier protein + CO2  (cytosol)
   Genes: (g.207940.CDS.211 or g.207940.CDS.88) and (g.207940.CDS.1682 or g.207940.CDS.1739 or g.207940.CDS.3654 or g.207940.CDS.1701 or g.207940.CDS.3854 or g.207940.CDS.150)
   MetaNetX MNXR47571

17. 10-methyl-3-oxo-undecanoyl-ACPNADP+ oxidoreductase, EC 1.1.1.100
   10-methyl-3-oxo-undecanoyl-ACP + H+ + NADPH <=> 10-methyl-3-hydroxy-undecanoyl-ACP + NADP+  (cytosol)
   Genes: g.207940.CDS.1518 or g.207940.CDS.914 or g.207940.CDS.3571 or g.207940.CDS.413 or g.207940.CDS.4147 or g.207940.CDS.3264 or g.207940.CDS.2403 or g.207940.CDS.2424 or g.207940.CDS.2242 or g.207940.CDS.2384 or g.207940.CDS.1060 or g.207940.CDS.1568
   MetaNetX MNXR27696

18. 10-methyl-3-hydroxy-undecanoyl-ACP hydro-lyase, EC 4.2.1.59
   10-methyl-3-hydroxy-undecanoyl-ACP => 10-methyl-trans-undec-2-enoyl-ACP + H2O  (cytosol)
   Genes: g.207940.CDS.2231 or g.207940.CDS.3233
   MetaNetX MNXR27697

19. 10mtundec2eACP[c][e]:nad[c]P+ oxidoreductase (A-specific), EC 1.3.1.10
   10-methyl-trans-undec-2-enoyl-ACP + H+ + NADPH => 10-methyl-undecanoyl-ACP + NADP+  (cytosol)
   Genes: g.207940.CDS.2935
   MetaNetX MNXR27698

20. 10-methyl-undecanoyl-ACPmalonyl-[acyl-carrier-protein] C-acyltransferase (decarboxylating), EC 2.3.1.41
   10-methyl-undecanoyl-ACP + H+ + Malonyl-[acyl-carrier protein] => 12-methyl-3-oxo-tridecanoyl-ACP + acyl carrier protein + CO2  (cytosol)
   Genes: (g.207940.CDS.1701 or g.207940.CDS.1682 or g.207940.CDS.3654 or g.207940.CDS.1739 or g.207940.CDS.150 or g.207940.CDS.3854) and (g.207940.CDS.211 or g.207940.CDS.88)
   MetaNetX MNXR47572

21. 12-methyl-3-oxo-tridecanoyl-ACPNADP+ oxidoreductase, EC 1.1.1.100
   12-methyl-3-oxo-tridecanoyl-ACP + H+ + NADPH <=> 12-methyl-3-hydroxy-tridecanoyl-ACP + NADP+  (cytosol)
   Genes: g.207940.CDS.1518 or g.207940.CDS.914 or g.207940.CDS.3571 or g.207940.CDS.413 or g.207940.CDS.4147 or g.207940.CDS.3264 or g.207940.CDS.2403 or g.207940.CDS.2424 or g.207940.CDS.2384 or g.207940.CDS.2242 or g.207940.CDS.1568 or g.207940.CDS.1060
   MetaNetX MNXR27700

22. 12-methyl-3-hydroxy-tridecanoyl-ACP hydro-lyase, EC 4.2.1.59
   12-methyl-3-hydroxy-tridecanoyl-ACP => 12-methyl-trans-tridec-2-enoyl-ACP + H2O  (cytosol)
   Genes: g.207940.CDS.2231 or g.207940.CDS.3233
   MetaNetX MNXR27701

23. 12mttritec2eACP[c][e]:nad[c]P+ oxidoreductase (A-specific), EC 1.3.1.10
   12-methyl-trans-tridec-2-enoyl-ACP + H+ + NADPH => 12-methyl-tridecanoyl-ACP + NADP+  (cytosol)
   Genes: g.207940.CDS.2935
   MetaNetX MNXR27702

24. 12-methyl-tridecanoyl-ACPmalonyl-[acyl-carrier-protein] C-acyltransferase (decarboxylating), EC 2.3.1.41
   12-methyl-tridecanoyl-ACP + H+ + Malonyl-[acyl-carrier protein] => 14-methyl-3-oxo-pentadecanoyl-ACP + acyl carrier protein + CO2  (cytosol)
   Genes: (g.207940.CDS.150 or g.207940.CDS.3854 or g.207940.CDS.1701 or g.207940.CDS.3654 or g.207940.CDS.1739 or g.207940.CDS.1682) and (g.207940.CDS.88 or g.207940.CDS.211)
   MetaNetX MNXR47573

25. 14-methyl-3-oxo-pentadecanoyl-ACPNADP+ oxidoreductase, EC 1.1.1.100
   14-methyl-3-oxo-pentadecanoyl-ACP + H+ + NADPH <=> 14-methyl-3-hydroxy-pentadecanoyl-ACP + NADP+  (cytosol)
   Genes: g.207940.CDS.3571 or g.207940.CDS.413 or g.207940.CDS.4147 or g.207940.CDS.1518 or g.207940.CDS.914 or g.207940.CDS.2384 or g.207940.CDS.2424 or g.207940.CDS.2242 or g.207940.CDS.1568 or g.207940.CDS.1060 or g.207940.CDS.3264 or g.207940.CDS.2403
   MetaNetX MNXR27704

26. 14-methyl-3-hydroxy-pentadecanoyl-ACP hydro-lyase, EC 4.2.1.59
   14-methyl-3-hydroxy-pentadecanoyl-ACP => 14-methyl-trans-pentadec-2-enoyl-ACP + H2O  (cytosol)
   Genes: g.207940.CDS.3233 or g.207940.CDS.2231
   MetaNetX MNXR27705

27. 14mtpentdec2eACP[c][e]:nad[c]P+ oxidoreductase (A-specific), EC 1.3.1.10
   14-methyl-trans-pentadec-2-enoyl-ACP + H+ + NADPH => 14-methyl-pentadecanoyl-ACP + NADP+  (cytosol)
   Genes: g.207940.CDS.2935
   MetaNetX MNXR27706

28. 14-methyl-trans-pentadec-2-enoyl-ACPNAD+ oxidoreductase (A-specific), EC 1.3.1.9
   14-methyl-trans-pentadec-2-enoyl-ACP + H+ + NADH => 14-methyl-pentadecanoyl-ACP + NAD+  (cytosol)
   Genes: g.207940.CDS.173
   MetaNetX MNXR27724

29. 12-methyl-trans-tridec-2-enoyl-ACPNAD+ oxidoreductase (A-specific), EC 1.3.1.9
   12-methyl-trans-tridec-2-enoyl-ACP + H+ + NADH => 12-methyl-tridecanoyl-ACP + NAD+  (cytosol)
   Genes: g.207940.CDS.173
   MetaNetX MNXR27723

30. 10-methyl-trans-undec-2-enoyl-ACPNAD+ oxidoreductase (A-specific), EC 1.3.1.9
   10-methyl-trans-undec-2-enoyl-ACP + H+ + NADH => 10-methyl-undecanoyl-ACP + NAD+  (cytosol)
   Genes: g.207940.CDS.173
   MetaNetX MNXR27722

31. 8-methyl-trans-non-2-enoyl-ACPNAD+ oxidoreductase (A-specific), EC 1.3.1.9
   8-methyl-trans-non-2-enoyl-ACP + H+ + NADH => 8-methyl-nonanoyl-ACP + NAD+  (cytosol)
   Genes: g.207940.CDS.173
   MetaNetX MNXR27721

32. 6-methyl-trans-hept-2-enoyl-ACPNAD+ oxidoreductase (A-specific), EC 1.3.1.9
   6-methyl-trans-hept-2-enoyl-ACP + H+ + NADH => 6-methyl-heptanoyl-ACP + NAD+  (cytosol)
   Genes: g.207940.CDS.173
   MetaNetX MNXR27720

33. 4-methyl-trans-pent-2-enoyl-ACPNAD+ oxidoreductase (A-specific), EC 1.3.1.9
   4-methyl-trans-pent-2-enoyl-ACP + H+ + NADH => 4-methyl-pentanoyl-ACP + NAD+  (cytosol)
   Genes: g.207940.CDS.173
   MetaNetX MNXR27719

34. 3-methylbutanoyl-ACPmalonyl-[acyl-carrier-protein] C-acyltransferase (decarboxylating), EC 2.3.1.41
   3-methylbutanoyl-ACP,isovaleryl-ACP + H+ + Malonyl-[acyl-carrier protein] => 5-methyl-3-oxo-hexanoyl-ACP + acyl carrier protein + CO2  (cytosol)
   Genes: (g.207940.CDS.211 or g.207940.CDS.88) and (g.207940.CDS.3654 or g.207940.CDS.1739 or g.207940.CDS.1682 or g.207940.CDS.1701 or g.207940.CDS.3854 or g.207940.CDS.150)
   MetaNetX MNXR47561

35. 5-methyl-3-oxo-hexanoyl-ACPNADP+ oxidoreductase, EC 1.1.1.100
   5-methyl-3-oxo-hexanoyl-ACP + H+ + NADPH <=> 5-methyl-3-hydroxy-hexanoyl-ACP + NADP+  (cytosol)
   Genes: g.207940.CDS.1060 or g.207940.CDS.1568 or g.207940.CDS.2242 or g.207940.CDS.2424 or g.207940.CDS.2384 or g.207940.CDS.2403 or g.207940.CDS.3264 or g.207940.CDS.4147 or g.207940.CDS.413 or g.207940.CDS.3571 or g.207940.CDS.914 or g.207940.CDS.1518
   MetaNetX MNXR27659

36. 5-methyl-3-hydroxy-hexanoyl-ACP hydro-lyase, EC 4.2.1.59
   5-methyl-3-hydroxy-hexanoyl-ACP => 5-methyl-trans-hex-2-enoyl-ACP + H2O  (cytosol)
   Genes: g.207940.CDS.2231 or g.207940.CDS.3233
   MetaNetX MNXR27660

37. 5mthex2eACP[c][e]:nad[c]P+ oxidoreductase (A-specific), EC 1.3.1.10
   5-methyl-trans-hex-2-enoyl-ACP + H+ + NADPH => 5-methyl-hexanoyl-ACP + NADP+  (cytosol)
   Genes: g.207940.CDS.2935
   MetaNetX MNXR27661

38. 5-methyl-hexanoyl-ACPmalonyl-[acyl-carrier-protein] C-acyltransferase (decarboxylating), EC 2.3.1.41
   5-methyl-hexanoyl-ACP + H+ + Malonyl-[acyl-carrier protein] => 7-methyl-3-oxo-octanoyl-ACP + acyl carrier protein + CO2  (cytosol)
   Genes: (g.207940.CDS.1682 or g.207940.CDS.3654 or g.207940.CDS.1739 or g.207940.CDS.1701 or g.207940.CDS.3854 or g.207940.CDS.150) and (g.207940.CDS.88 or g.207940.CDS.211)
   MetaNetX MNXR47562

39. 7-methyl-3-oxo-octanoyl-ACPNADP+ oxidoreductase, EC 1.1.1.100
   7-methyl-3-oxo-octanoyl-ACP + H+ + NADPH <=> 7-methyl-3-hydroxy-octanoyl-ACP + NADP+  (cytosol)
   Genes: g.207940.CDS.1568 or g.207940.CDS.1060 or g.207940.CDS.2424 or g.207940.CDS.2384 or g.207940.CDS.2242 or g.207940.CDS.2403 or g.207940.CDS.3264 or g.207940.CDS.4147 or g.207940.CDS.413 or g.207940.CDS.3571 or g.207940.CDS.914 or g.207940.CDS.1518
   MetaNetX MNXR27663

40. 7-methyl-3-hydroxy-octanoyl-ACP hydro-lyase, EC 4.2.1.59
   7-methyl-3-hydroxy-octanoyl-ACP => 7-methyl-trans-oct-2-enoyl-ACP + H2O  (cytosol)
   Genes: g.207940.CDS.2231 or g.207940.CDS.3233
   MetaNetX MNXR27664

41. 7mtoct2eACP[c][e]:nad[c]P+ oxidoreductase (A-specific), EC 1.3.1.10
   7-methyl-trans-oct-2-enoyl-ACP + H+ + NADPH => 7-methyl-octanoyl-ACP + NADP+  (cytosol)
   Genes: g.207940.CDS.2935
   MetaNetX MNXR27665

42. 7-methyl-octanoyl-ACPmalonyl-[acyl-carrier-protein] C-acyltransferase (decarboxylating), EC 2.3.1.41
   7-methyl-octanoyl-ACP + H+ + Malonyl-[acyl-carrier protein] => 9-methyl-3-oxo-decanoyl-ACP + acyl carrier protein + CO2  (cytosol)
   Genes: (g.207940.CDS.3854 or g.207940.CDS.150 or g.207940.CDS.1682 or g.207940.CDS.3654 or g.207940.CDS.1739 or g.207940.CDS.1701) and (g.207940.CDS.211 or g.207940.CDS.88)
   MetaNetX MNXR47563

43. 9-methyl-3-oxo-decanoyl-ACPNADP+ oxidoreductase, EC 1.1.1.100
   9-methyl-3-oxo-decanoyl-ACP + H+ + NADPH <=> 9-methyl-3-hydroxy-decanoyl-ACP + NADP+  (cytosol)
   Genes: g.207940.CDS.2242 or g.207940.CDS.2424 or g.207940.CDS.2384 or g.207940.CDS.1060 or g.207940.CDS.1568 or g.207940.CDS.3264 or g.207940.CDS.2403 or g.207940.CDS.3571 or g.207940.CDS.413 or g.207940.CDS.4147 or g.207940.CDS.1518 or g.207940.CDS.914
   MetaNetX MNXR27667

44. 9-methyl-3-hydroxy-decanoyl-ACP hydro-lyase, EC 4.2.1.59
   9-methyl-3-hydroxy-decanoyl-ACP => 9-methyl-trans-dec-2-enoyl-ACP + H2O  (cytosol)
   Genes: g.207940.CDS.2231 or g.207940.CDS.3233
   MetaNetX MNXR27668

45. 9mtdec2eACP[c][e]:nad[c]P+ oxidoreductase (A-specific, EC 1.3.1.10
   9-methyl-trans-dec-2-enoyl-ACP + H+ + NADPH => 9-methyl-decanoyl-ACP + NADP+  (cytosol)
   Genes: g.207940.CDS.2935
   MetaNetX MNXR27669

46. 9-methyl-decanoyl-ACPmalonyl-[acyl-carrier-protein] C-acyltransferase (decarboxylating), EC 2.3.1.41
   9-methyl-decanoyl-ACP + H+ + Malonyl-[acyl-carrier protein] => 11-methyl-3-oxo-dodecanoyl-ACP + acyl carrier protein + CO2  (cytosol)
   Genes: (g.207940.CDS.3654 or g.207940.CDS.1739 or g.207940.CDS.1682 or g.207940.CDS.1701 or g.207940.CDS.150 or g.207940.CDS.3854) and (g.207940.CDS.88 or g.207940.CDS.211)
   MetaNetX MNXR47564

47. 11-methyl-3-oxo-dodecanoyl-ACPNADP+ oxidoreductase, EC 1.1.1.100
   11-methyl-3-oxo-dodecanoyl-ACP + H+ + NADPH <=> 11-methyl-3-hydroxy-dodecanoyl-ACP + NADP+  (cytosol)
   Genes: g.207940.CDS.1518 or g.207940.CDS.914 or g.207940.CDS.4147 or g.207940.CDS.3571 or g.207940.CDS.413 or g.207940.CDS.3264 or g.207940.CDS.2403 or g.207940.CDS.1060 or g.207940.CDS.1568 or g.207940.CDS.2424 or g.207940.CDS.2384 or g.207940.CDS.2242
   MetaNetX MNXR27671

48. 11-methyl-3-hydroxy-dodecanoyl-ACP hydro-lyase, EC 4.2.1.59
   11-methyl-3-hydroxy-dodecanoyl-ACP => 11-methyl-trans-dodec-2-enoyl-ACP + H2O  (cytosol)
   Genes: g.207940.CDS.2231 or g.207940.CDS.3233
   MetaNetX MNXR27672

49. 11mtddec2eACP[c][e]:nad[c]P+ oxidoreductase (A-specific), EC 1.3.1.10
   11-methyl-trans-dodec-2-enoyl-ACP + H+ + NADPH => 11-methyl-dodecanoyl-ACP + NADP+  (cytosol)
   Genes: g.207940.CDS.2935
   MetaNetX MNXR27673

50. 11-methyl-dodecanoyl-ACPmalonyl-[acyl-carrier-protein] C-acyltransferase (decarboxylating), EC 2.3.1.41
   11-methyl-dodecanoyl-ACP + H+ + Malonyl-[acyl-carrier protein] => 13-methyl-3-oxo-tetra-decanoyl-ACP + acyl carrier protein + CO2  (cytosol)
   Genes: (g.207940.CDS.211 or g.207940.CDS.88) and (g.207940.CDS.1701 or g.207940.CDS.1739 or g.207940.CDS.3654 or g.207940.CDS.1682 or g.207940.CDS.3854 or g.207940.CDS.150)
   MetaNetX MNXR47565

51. 13-methyl-3-oxo-tetra-decanoyl-ACPNADP+ oxidoreductase, EC 1.1.1.100
   13-methyl-3-oxo-tetra-decanoyl-ACP + H+ + NADPH <=> 13-methyl-3-hydroxy-tetra-decanoyl-ACP + NADP+  (cytosol)
   Genes: g.207940.CDS.1060 or g.207940.CDS.1568 or g.207940.CDS.2424 or g.207940.CDS.2242 or g.207940.CDS.2384 or g.207940.CDS.2403 or g.207940.CDS.3264 or g.207940.CDS.4147 or g.207940.CDS.413 or g.207940.CDS.3571 or g.207940.CDS.914 or g.207940.CDS.1518
   MetaNetX MNXR27675

52. 13-methyl-3-hydroxy-tetra-decanoyl-ACP hydro-lyase, EC 4.2.1.59
   13-methyl-3-hydroxy-tetra-decanoyl-ACP => 13-methyl-trans-tetra-dec-2-enoyl-ACP + H2O  (cytosol)
   Genes: g.207940.CDS.2231 or g.207940.CDS.3233
   MetaNetX MNXR27676

53. 13mtmrs2eACP[c][e]:nad[c]P+ oxidoreductase (A-specific), EC 1.3.1.10
   13-methyl-trans-tetra-dec-2-enoyl-ACP + H+ + NADPH => 13-methyl-tetra-decanoyl-ACP + NADP+  (cytosol)
   Genes: g.207940.CDS.2935
   MetaNetX MNXR27677

54. 13-methyl-tetra-decanoyl-ACPmalonyl-[acyl-carrier-protein] C-acyltransferase (decarboxylating), EC 2.3.1.41
   13-methyl-tetra-decanoyl-ACP + H+ + Malonyl-[acyl-carrier protein] => 15-methyl-3-oxo-hexa-decanoyl-ACP + acyl carrier protein + CO2  (cytosol)
   Genes: (g.207940.CDS.88 or g.207940.CDS.211) and (g.207940.CDS.150 or g.207940.CDS.3854 or g.207940.CDS.1739 or g.207940.CDS.3654 or g.207940.CDS.1682 or g.207940.CDS.1701)
   MetaNetX MNXR47566

55. 15-methyl-3-oxo-hexa-decanoyl-ACPNADP+ oxidoreductase, EC 1.1.1.100
   15-methyl-3-oxo-hexa-decanoyl-ACP + H+ + NADPH <=> 15-methyl-3-hydroxy-hexa-decanoyl-ACP + NADP+  (cytosol)
   Genes: g.207940.CDS.4147 or g.207940.CDS.413 or g.207940.CDS.3571 or g.207940.CDS.914 or g.207940.CDS.1518 or g.207940.CDS.1568 or g.207940.CDS.1060 or g.207940.CDS.2242 or g.207940.CDS.2424 or g.207940.CDS.2384 or g.207940.CDS.2403 or g.207940.CDS.3264
   MetaNetX MNXR27679

56. 15-methyl-3-hydroxy-hexa-decanoyl-ACP hydro-lyase, EC 4.2.1.59
   15-methyl-3-hydroxy-hexa-decanoyl-ACP => 15-methyl-trans-hexa-dec-2-enoyl-ACP + H2O  (cytosol)
   Genes: g.207940.CDS.2231 or g.207940.CDS.3233
   MetaNetX MNXR27680

57. 15mtpalm2eACP[c][e]:nad[c]P+ oxidoreductase (A-specific), EC 1.3.1.10
   15-methyl-trans-hexa-dec-2-enoyl-ACP + H+ + NADPH => 15-methyl-hexa-decanoyl-ACP + NADP+  (cytosol)
   Genes: g.207940.CDS.2935
   MetaNetX MNXR27681

58. 15-methyl-trans-hexa-dec-2-enoyl-ACPNAD+ oxidoreductase (A-specific), EC 1.3.1.9
   15-methyl-trans-hexa-dec-2-enoyl-ACP + H+ + NADH => 15-methyl-hexa-decanoyl-ACP + NAD+  (cytosol)
   Genes: g.207940.CDS.173
   MetaNetX MNXR27718

59. 13-methyl-trans-tetra-dec-2-enoyl-ACPNAD+ oxidoreductase (A-specific), EC 1.3.1.9
   13-methyl-trans-tetra-dec-2-enoyl-ACP + H+ + NADH => 13-methyl-tetra-decanoyl-ACP + NAD+  (cytosol)
   Genes: g.207940.CDS.173
   MetaNetX MNXR27717

60. 11-methyl-trans-dodec-2-enoyl-ACPNAD+ oxidoreductase (A-specific), EC 1.3.1.9
   11-methyl-trans-dodec-2-enoyl-ACP + H+ + NADH => 11-methyl-dodecanoyl-ACP + NAD+  (cytosol)
   Genes: g.207940.CDS.173
   MetaNetX MNXR27716

61. 9-methyl-trans-dec-2-enoyl-ACPNAD+ oxidoreductase (A-specific), EC 1.3.1.9
   9-methyl-trans-dec-2-enoyl-ACP + H+ + NADH => 9-methyl-decanoyl-ACP + NAD+  (cytosol)
   Genes: g.207940.CDS.173
   MetaNetX MNXR27715

62. 7-methyl-trans-oct-2-enoyl-ACPNAD+ oxidoreductase (A-specific), EC 1.3.1.9
   7-methyl-trans-oct-2-enoyl-ACP + H+ + NADH => 7-methyl-octanoyl-ACP + NAD+  (cytosol)
   Genes: g.207940.CDS.173
   MetaNetX MNXR27714

63. 5-methyl-trans-hex-2-enoyl-ACPNAD+ oxidoreductase (A-specific), EC 1.3.1.9
   5-methyl-trans-hex-2-enoyl-ACP + H+ + NADH => 5-methyl-hexanoyl-ACP + NAD+  (cytosol)
   Genes: g.207940.CDS.173
   MetaNetX MNXR27713

64. 4-methyl-3-oxo-hexanoyl-ACPmalonyl-[acyl-carrier-protein] C-acyltransferase (decarboxylating), EC 2.3.1.41
   2-methylbutanoyl-ACP,2-methylbutyryl-ACP + H+ + Malonyl-[acyl-carrier protein] => 4-methyl-3-oxo-hexanoyl-ACP + acyl carrier protein + CO2  (cytosol)
   Genes: (g.207940.CDS.211 or g.207940.CDS.88) and (g.207940.CDS.3854 or g.207940.CDS.150 or g.207940.CDS.1701 or g.207940.CDS.1682 or g.207940.CDS.3654 or g.207940.CDS.1739)
   MetaNetX MNXR47554

65. 4-methyl-3-oxo-hexanoyl-ACPNADP+ oxidoreductase, EC 1.1.1.100
   4-methyl-3-oxo-hexanoyl-ACP + H+ + NADPH <=> 4-methyl-3-hydroxy-hexanoyl-ACP + NADP+  (cytosol)
   Genes: g.207940.CDS.3571 or g.207940.CDS.413 or g.207940.CDS.4147 or g.207940.CDS.1518 or g.207940.CDS.914 or g.207940.CDS.2242 or g.207940.CDS.2424 or g.207940.CDS.2384 or g.207940.CDS.1568 or g.207940.CDS.1060 or g.207940.CDS.3264 or g.207940.CDS.2403
   MetaNetX MNXR27634

66. 4-methyl-3-hydroxy-hexanoyl-ACP hydro-lyase, EC 4.2.1.59
   4-methyl-3-hydroxy-hexanoyl-ACP => 4-methyl-trans-hex-2-enoyl-ACP + H2O  (cytosol)
   Genes: g.207940.CDS.3233 or g.207940.CDS.2231
   MetaNetX MNXR27635

67. 4mthex2eACP[c][e]:nad[c]P+ oxidoreductase (A-specific), EC 1.3.1.10
   4-methyl-trans-hex-2-enoyl-ACP + H+ + NADPH => 4-methyl-hexanoyl-ACP + NADP+  (cytosol)
   Genes: g.207940.CDS.2935
   MetaNetX MNXR27636

68. 4-methyl-hexanoyl-ACPmalonyl-[acyl-carrier-protein] C-acyltransferase (decarboxylating), EC 2.3.1.41
   4-methyl-hexanoyl-ACP + H+ + Malonyl-[acyl-carrier protein] => 6-methyl-3-oxo-octanoyl-ACP + acyl carrier protein + CO2  (cytosol)
   Genes: (g.207940.CDS.211 or g.207940.CDS.88) and (g.207940.CDS.3854 or g.207940.CDS.150 or g.207940.CDS.1739 or g.207940.CDS.3654 or g.207940.CDS.1682 or g.207940.CDS.1701)
   MetaNetX MNXR47555

69. 6-methyl-3-oxo-octanoyl-ACPNADP+ oxidoreductase, EC 1.1.1.100
   6-methyl-3-oxo-octanoyl-ACP + H+ + NADPH <=> 6-methyl-3-hydroxy-octanoyl-ACP + NADP+  (cytosol)
   Genes: g.207940.CDS.1060 or g.207940.CDS.1568 or g.207940.CDS.2424 or g.207940.CDS.2242 or g.207940.CDS.2384 or g.207940.CDS.2403 or g.207940.CDS.3264 or g.207940.CDS.4147 or g.207940.CDS.413 or g.207940.CDS.3571 or g.207940.CDS.914 or g.207940.CDS.1518
   MetaNetX MNXR27638

70. 6-methyl-3-hydroxy-octanoyl-ACP hydro-lyase, EC 4.2.1.59
   6-methyl-3-hydroxy-octanoyl-ACP => 6-methyl-trans-oct-2-enoyl-ACP + H2O  (cytosol)
   Genes: g.207940.CDS.2231 or g.207940.CDS.3233
   MetaNetX MNXR27639

71. 6mtoct2eACP[c][e]:nad[c]P+ oxidoreductase (A-specific), EC 1.3.1.10
   6-methyl-trans-oct-2-enoyl-ACP + H+ + NADPH => 6-methyl-octanoyl-ACP + NADP+  (cytosol)
   Genes: g.207940.CDS.2935
   MetaNetX MNXR27640

72. 6-methyl-octanoyl-ACPmalonyl-[acyl-carrier-protein] C-acyltransferase (decarboxylating), EC 2.3.1.41
   6-methyl-octanoyl-ACP + H+ + Malonyl-[acyl-carrier protein] => 8-methyl-3-oxo-decanoyl-ACP + acyl carrier protein + CO2  (cytosol)
   Genes: (g.207940.CDS.3854 or g.207940.CDS.150 or g.207940.CDS.1701 or g.207940.CDS.1682 or g.207940.CDS.1739 or g.207940.CDS.3654) and (g.207940.CDS.88 or g.207940.CDS.211)
   MetaNetX MNXR47556

73. 8-methyl-3-oxo-decanoyl-ACPNADP+ oxidoreductase, EC 1.1.1.100
   8-methyl-3-oxo-decanoyl-ACP + H+ + NADPH <=> 8-methyl-3-hydroxy-decanoyl-ACP + NADP+  (cytosol)
   Genes: g.207940.CDS.2242 or g.207940.CDS.2424 or g.207940.CDS.2384 or g.207940.CDS.1060 or g.207940.CDS.1568 or g.207940.CDS.2403 or g.207940.CDS.3264 or g.207940.CDS.413 or g.207940.CDS.3571 or g.207940.CDS.4147 or g.207940.CDS.914 or g.207940.CDS.1518
   MetaNetX MNXR27642

74. 8-methyl-3-hydroxy-decanoyl-ACP hydro-lyase, EC 4.2.1.59
   8-methyl-3-hydroxy-decanoyl-ACP => 8-methyl-trans-dec-2-enoyl-ACP + H2O  (cytosol)
   Genes: g.207940.CDS.2231 or g.207940.CDS.3233
   MetaNetX MNXR27643

75. 8mtdec2eACP[c][e]:nad[c]P+ oxidoreductase (A-specific), EC 1.3.1.10
   8-methyl-trans-dec-2-enoyl-ACP + H+ + NADPH => 8-methyl-decanoyl-ACP + NADP+  (cytosol)
   Genes: g.207940.CDS.2935
   MetaNetX MNXR27644

76. 8-methyl-decanoyl-ACPmalonyl-[acyl-carrier-protein] C-acyltransferase (decarboxylating), EC 2.3.1.41
   8-methyl-decanoyl-ACP + H+ + Malonyl-[acyl-carrier protein] => 10-methyl-3-oxo-dodecanoyl-ACP + acyl carrier protein + CO2  (cytosol)
   Genes: (g.207940.CDS.1701 or g.207940.CDS.1682 or g.207940.CDS.1739 or g.207940.CDS.3654 or g.207940.CDS.3854 or g.207940.CDS.150) and (g.207940.CDS.211 or g.207940.CDS.88)
   MetaNetX MNXR47557

77. 10-methyl-3-oxo-dodecanoyl-ACPNADP+ oxidoreductase, EC 1.1.1.100
   10-methyl-3-oxo-dodecanoyl-ACP + H+ + NADPH <=> 10-methyl-3-hydroxy-dodecanoyl-ACP + NADP+  (cytosol)
   Genes: g.207940.CDS.3264 or g.207940.CDS.2403 or g.207940.CDS.1060 or g.207940.CDS.1568 or g.207940.CDS.2424 or g.207940.CDS.2242 or g.207940.CDS.2384 or g.207940.CDS.1518 or g.207940.CDS.914 or g.207940.CDS.4147 or g.207940.CDS.3571 or g.207940.CDS.413
   MetaNetX MNXR27646

78. 10-methyl-3-hydroxy-dodecanoyl-ACP hydro-lyase, EC 4.2.1.59
   10-methyl-3-hydroxy-dodecanoyl-ACP => 10-methyl-trans-dodec-2-enoyl-ACP + H2O  (cytosol)
   Genes: g.207940.CDS.2231 or g.207940.CDS.3233
   MetaNetX MNXR27647

79. 10mtddec2eACP[c][e]:nad[c]P+ oxidoreductase (A-specific), EC 1.3.1.10
   10-methyl-trans-dodec-2-enoyl-ACP + H+ + NADPH => 10-methyl-dodecanoyl-ACP + NADP+  (cytosol)
   Genes: g.207940.CDS.2935
   MetaNetX MNXR27648

80. 10-methyl-dodecanoyl-ACPmalonyl-[acyl-carrier-protein] C-acyltransferase (decarboxylating), EC 2.3.1.41
   10-methyl-dodecanoyl-ACP + H+ + Malonyl-[acyl-carrier protein] => 12-methyl-3-oxo-tetra-decanoyl-ACP + acyl carrier protein + CO2  (cytosol)
   Genes: (g.207940.CDS.211 or g.207940.CDS.88) and (g.207940.CDS.3854 or g.207940.CDS.150 or g.207940.CDS.1739 or g.207940.CDS.3654 or g.207940.CDS.1682 or g.207940.CDS.1701)
   MetaNetX MNXR47558

81. 12-methyl-3-oxo-tetra-decanoyl-ACPNADP+ oxidoreductase, EC 1.1.1.100
   12-methyl-3-oxo-tetra-decanoyl-ACP + H+ + NADPH <=> 12-methyl-3-hydroxy-tetra-decanoyl-ACP + NADP+  (cytosol)
   Genes: g.207940.CDS.3571 or g.207940.CDS.413 or g.207940.CDS.4147 or g.207940.CDS.1518 or g.207940.CDS.914 or g.207940.CDS.2384 or g.207940.CDS.2424 or g.207940.CDS.2242 or g.207940.CDS.1060 or g.207940.CDS.1568 or g.207940.CDS.3264 or g.207940.CDS.2403
   MetaNetX MNXR27650

82. 12-methyl-3-hydroxy-tetra-decanoyl-ACP hydro-lyase, EC 4.2.1.59
   12-methyl-3-hydroxy-tetra-decanoyl-ACP => 12-methyl-trans-tetra-dec-2-enoyl-ACP + H2O  (cytosol)
   Genes: g.207940.CDS.3233 or g.207940.CDS.2231
   MetaNetX MNXR27651

83. 12mtmrs2eACP[c][e]:nad[c]P+ oxidoreductase (A-specific), EC 1.3.1.10
   12-methyl-trans-tetra-dec-2-enoyl-ACP + H+ + NADPH => 12-methyl-tetra-decanoyl-ACP + NADP+  (cytosol)
   Genes: g.207940.CDS.2935
   MetaNetX MNXR27652

84. 12-methyl-tetra-decanoyl-ACPmalonyl-[acyl-carrier-protein] C-acyltransferase (decarboxylating), EC 2.3.1.41
   12-methyl-tetra-decanoyl-ACP + H+ + Malonyl-[acyl-carrier protein] => 14-methyl-3-oxo-hexa-decanoyl-ACP + acyl carrier protein + CO2  (cytosol)
   Genes: (g.207940.CDS.1701 or g.207940.CDS.1682 or g.207940.CDS.1739 or g.207940.CDS.3654 or g.207940.CDS.3854 or g.207940.CDS.150) and (g.207940.CDS.88 or g.207940.CDS.211)
   MetaNetX MNXR47559

85. 14-methyl-3-oxo-hexa-decanoyl-ACPNADP+ oxidoreductase, EC 1.1.1.100
   14-methyl-3-oxo-hexa-decanoyl-ACP + H+ + NADPH <=> 14-methyl-3-hydroxy-hexa-decanoyl-ACP + NADP+  (cytosol)
   Genes: g.207940.CDS.3571 or g.207940.CDS.413 or g.207940.CDS.4147 or g.207940.CDS.1518 or g.207940.CDS.914 or g.207940.CDS.2424 or g.207940.CDS.2384 or g.207940.CDS.2242 or g.207940.CDS.1060 or g.207940.CDS.1568 or g.207940.CDS.3264 or g.207940.CDS.2403
   MetaNetX MNXR27654

Subsystem: Fatty acid synthesis